PPAR signaling pathway - Ailuropoda melanoleuca (giant panda)
KEGG pathway aml03320
Organism: Ailuropoda melanoleuca (giant panda) (Eukaryotes > Animals > Mammals > Carnivora)
Derived from the reference map by orthology, which does not show that the pathway is active here.
Class: Organismal Systems > Endocrine system

Peroxisome proliferator-activated receptors (PPARs) are nuclear hormone receptors that are activated by fatty acids and their derivatives. PPAR has three subtypes (PPARalpha, beta/delta, and gamma) showing different expression patterns in vertebrates. Each of them is encoded in a separate gene and binds fatty acids and eicosanoids. PPARalpha plays a role in the clearance of circulating or cellular lipids via the regulation of gene expression involved in lipid metabolism in liver and skeletal muscle. PPARbeta/delta is involved in lipid oxidation and cell proliferation. PPARgamma promotes adipocyte differentiation to enhance blood glucose uptake.

Interactions and regulation (reference wiring, genes placed by orthology)
  Key: -> activation, -| inhibition, => induced expression, =| repressed expression, --- binding, -+- dissociation, ..> indirect effect, -/- lost interaction, ... state change.
  Leukotriene B4/8(S)-HETE -> PPARA (phosphorylation)
  9-cis-Retinoic acid -> RXRA/RXRB/RXRG (phosphorylation)
  the complex of PPARA + RXRA/RXRB/RXRG => HMGCS2/HMGCS1; APOA1; APOA2; APOC3; APOA5; PLTP; ME3/ME1; SCD5/SCD; FADS2; CYP7A1; CYP8B1; NR1H3; DBI; FABP1; SLC27A1/SLC27A4; LPL; ACSL5 group (ACSL5, ACSL3, ACSL1, ACSL4, ACSL6, ACSBG2, ACSBG1, 100473313 [ACSBG]); EHHADH; 100470061 [CYP4A]; ACAA1; SCP2; ACOX1/ACOX3/ACOX2; CPT1A/CPT1B/CPT1C; CPT2; ACADM; ANGPTL4; UCP1
  the complex of PPARD + RXRA/RXRB/RXRG => FABP3; CPT1A/CPT1B/CPT1C; ACADL; LPL; ACOX1/ACOX3/ACOX2; ANGPTL4; UCP1; ILK; PDPK1
  9(S)-HODE/13(S)-HODE -> PPARG (phosphorylation)
  the complex of PPARG + RXRA/RXRB/RXRG => SCD5/SCD; NR1H3; CYP27A1; SLC27A1/SLC27A4; CD36; LPL; OLR1; ACSL5 group; CPT1A/CPT1B/CPT1C; ANGPTL4; PLIN1 group (PLIN1, PLIN2, PLIN4, PLIN5); FABP4; ADIPOQ; SORBS1; MMP1/100481181 [MMP1]; UCP1; PCK1/PCK2; AQP7; GK/GK2

Genes
  CD36 (100463982): platelet glycoprotein 4-like [K06259]
  SLC27A1 (100475614): long-chain fatty acid transport protein 1 [K08745; EC 6.2.1.-]
  SLC27A4 (100482159): long-chain fatty acid transport protein 4 [K08745; EC 6.2.1.-]
  SLC27A2 (100483185): solute carrier family 27 (fatty acid transporter), member 2 [K08746; EC 6.2.1.-, 6.2.1.3]
  SLC27A5 (100478693): solute carrier family 27 (fatty acid transporter), member 5 [K08748; EC 6.2.1.7]
  SLC27A6 (100464569): long-chain fatty acid transport protein 6 [K08749]
  FABP1 (100484021): fatty acid-binding protein, liver [K08750]
  FABP2 (100483039): fatty acid-binding protein, intestinal [K08751]
  FABP3 (100483365): fatty acid-binding protein, heart [K08752]
  FABP4 (100470081): fatty acid-binding protein, adipocyte [K08753]
  FABP5 (100472093): fatty acid-binding protein 5 [K08754]
  FABP6 (100478535): gastrotropin isoform X1 [K08755]
  FABP7 (100467577): fatty acid-binding protein, brain [K08756]
  PPARA (100474723): peroxisome proliferator-activated receptor alpha isoform X2 [K07294]
  RXRA (100479839): retinoic acid receptor RXR-alpha-like [K08524]
  RXRB (100475696): retinoic acid receptor RXR-beta isoform X2 [K08525]
  RXRG (100475450): retinoic acid receptor RXR-gamma isoform X1 [K08526]
  PPARD (100466714): peroxisome proliferator-activated receptor delta-like [K04504]
  PPARG (100482938): peroxisome proliferator-activated receptor gamma isoform X1 [K08530]
  HMGCS2 (100484975): 3-hydroxy-3-methylglutaryl-CoA synthase 2 (mitochondrial) [K01641; EC 2.3.3.10]
  HMGCS1 (100473793): hydroxymethylglutaryl-CoA synthase [K01641; EC 2.3.3.10]
  APOA1 (100477643): apolipoprotein A-I isoform X1 [K08757]
  APOA2 (100482212): apolipoprotein A-II [K08758]
  APOC3 (100477899): apolipoprotein C-III [K08759]
  APOA5 (100478154): apolipoprotein A-V isoform X2 [K09025]
  PLTP (100477355): phospholipid transfer protein isoform X2 [K08761]
  ME3 (100470128): malic enzyme 3, NADP(+)-dependent, mitochondrial [K00029; EC 1.1.1.40]
  ME1 (100465272): NADP-dependent malic enzyme-like [K00029; EC 1.1.1.40]
  FADS2 (100470289): fatty acid desaturase 2-like [K10226; EC 1.14.19.3]
  SCD5 (100471409): stearoyl-CoA desaturase 5-like [K00507; EC 1.14.19.1]
  SCD (100463925): acyl-CoA desaturase-like [K00507; EC 1.14.19.1]
  CYP7A1 (100463816): cholesterol 7-alpha-monooxygenase-like [K00489; EC 1.14.14.23]
  CYP8B1 (100464768): 5-beta-cholestane-3-alpha [K07431; EC 1.14.14.139]
  NR1H3 (100474551): oxysterols receptor LXR-alpha isoform X1 [K08536]
  CYP27A1 (100480153): sterol 26-hydroxylase [K00488; EC 1.14.15.15]
  DBI (100480582): acyl-CoA-binding protein [K08762]
  LPL (100482804): lipoprotein lipase-like [K01059; EC 3.1.1.34]
  ACSL5 (100472737): acyl-CoA synthetase long-chain family member 5 [K01897; EC 6.2.1.3]
  ACSL3 (100482396): acyl-CoA synthetase long-chain family member 3 [K01897; EC 6.2.1.3]
  ACSL1 (100469559): acyl-CoA synthetase long-chain family member 1 [K01897; EC 6.2.1.3]
  ACSL4 (100469615): acyl-CoA synthetase long-chain family member 4 [K01897; EC 6.2.1.3]
  ACSL6 (100472988): long-chain-fatty-acid--CoA ligase 6-like [K01897; EC 6.2.1.3]
  ACSBG2 (100473059): acyl-CoA synthetase bubblegum family member 2 [K15013; EC 6.2.1.3]
  ACSBG1 (100482769): long-chain-fatty-acid--CoA ligase ACSBG1-like [K15013; EC 6.2.1.3]
  100473313: long-chain-fatty-acid--CoA ligase ACSBG2 [K15013; EC 6.2.1.3]
  OLR1 (100471706): oxidized low-density lipoprotein receptor 1-like [K08763]
  EHHADH (100468058): peroxisomal bifunctional enzyme-like [K07514; EC 4.2.1.17, 1.1.1.35, 5.3.3.8]
  100470061: cytochrome P450 4A22-like [K07425; EC 1.14.14.80]
  ACAA1 (100475784): acetyl-CoA acyltransferase 1 [K07513; EC 2.3.1.16]
  SCP2 (100469567): non-specific lipid-transfer protein [K08764; EC 2.3.1.176]
  ACOX1 (100471606): acyl-CoA oxidase 1, palmitoyl [K00232; EC 1.3.3.6]
  ACOX3 (100463549): acyl-CoA oxidase 3, pristanoyl [K00232; EC 1.3.3.6]
  ACOX2 (100483316): acyl-CoA oxidase 2, branched chain [K10214; EC 1.17.99.3]
  CPT1A (100482719): carnitine O-palmitoyltransferase 1 [K08765; EC 2.3.1.21]
  CPT1B (100476203): carnitine palmitoyltransferase 1B (muscle) [K08765, K19523; EC 2.3.1.21, 2.3.1.21]
  CPT1C (100470509): carnitine O-palmitoyltransferase 1 [K08765, K19524; EC 2.3.1.21, 2.3.1.21]
  CPT2 (100465139): carnitine O-palmitoyltransferase 2 [K08766; EC 2.3.1.21]
  ACADL (100467341): long-chain specific acyl-CoA dehydrogenase [K00255; EC 1.3.8.8]
  ACADM (100480578): medium-chain specific acyl-CoA dehydrogenase [K00249; EC 1.3.8.7]
  ANGPTL4 (100475013): angiopoietin-related protein 4 [K08767]
  SORBS1 (100470895): sorbin and SH3 domain-containing protein 1-like [K06086]
  PLIN1 (100474892): LOW QUALITY PROTEIN: perilipin-1 [K08768]
  PLIN2 (100474540): perilipin-2 isoform X1 [K17284]
  PLIN4 (100484393): LOW QUALITY PROTEIN: perilipin-4 [K20254]
  PLIN5 (100482393): perilipin-5 isoform X3 [K20255]
  ADIPOQ (100481319): adiponectin isoform X2 [K07296]
  MMP1 (100478167): LOW QUALITY PROTEIN: interstitial collagenase [K01388; EC 3.4.24.7]
  100481181: LOW QUALITY PROTEIN: interstitial collagenase [K01388; EC 3.4.24.7]
  UCP1 (100479696): mitochondrial brown fat uncoupling protein 1 isoform X1 [K08769]
  ILK (100473650): integrin-linked kinase [K06272; EC 2.7.11.1]
  PDPK1 (100473305): 3-phosphoinositide-dependent protein kinase 1-like [K06276; EC 2.7.11.1]
  PCK1 (100470754): phosphoenolpyruvate carboxykinase [K01596; EC 4.1.1.32]
  PCK2 (100467669): phosphoenolpyruvate carboxykinase 2 (mitochondrial) [K01596; EC 4.1.1.32]
  GK (100478394): glycerol kinase-like [K00864; EC 2.7.1.30]
  GK2 (100469143): glycerol kinase 2 [K00864; EC 2.7.1.30]
  AQP7 (100476415): aquaporin-7 isoform X3 [K08771]

Compounds on the reference map, across all species
Leukotriene B4; 13(S)-HODE; 9(S)-HODE; 8(S)-HETE; 9-cis-Retinoic acid

Related pathways
  Fatty acid degradation; Primary bile acid biosynthesis; Glycerophospholipid metabolism; Adipocytokine signaling pathway
